Organism: Metabacillus sediminilitoris DSL-17, genome GCF_009720625.1 (Bacilli); 33 of 33 orthologous groups of one pathway present.

- RplA, Ribosomal protein L1 (COG0081): GMB29_RS00665 (WP_136357943.1, 232 aa)
- RplB, Ribosomal protein L2 (COG0090): GMB29_RS00740 (WP_136357918.1, 276 aa)
- RplC, Ribosomal protein L3 (COG0087): GMB29_RS00725 (WP_136357924.1, 209 aa)
- RplD, Ribosomal protein L4 (COG0088): GMB29_RS00730 (WP_136357922.1, 207 aa)
- RplE, Ribosomal protein L5 (COG0094): GMB29_RS00785 (WP_136357905.1, 179 aa)
- RplF, Ribosomal protein L6P/L9E (COG0097): GMB29_RS00800 (WP_136357901.1, 179 aa)
- RplI, Ribosomal protein L9 (COG0359): GMB29_RS26735 (WP_136356300.1, 148 aa)
- RplJ, Ribosomal protein L10 (COG0244): GMB29_RS00670 (WP_136357941.1, 166 aa)
- RplK, Ribosomal protein L11 (COG0080): GMB29_RS00660 (WP_026561207.1, 141 aa)
- RplL, Ribosomal protein L7/L12 (COG0222): GMB29_RS00675 (WP_078433096.1, 119 aa)
- RplM, Ribosomal protein L13 (COG0102): GMB29_RS00890 (WP_136357870.1, 145 aa)
- RplN, Ribosomal protein L14 (COG0093): GMB29_RS00775 (WP_136357909.1, 122 aa)
- RplO, Ribosomal protein L15 (COG0200): GMB29_RS00820 (WP_136357893.1, 146 aa)
- RplP, Ribosomal protein L16/L10AE (COG0197): GMB29_RS00760 (WP_136357911.1, 144 aa)
- RplQ, Ribosomal protein L17 (COG0203): GMB29_RS00865 (WP_136357881.1, 131 aa)
- RplR, Ribosomal protein L18 (COG0256): GMB29_RS00805 (WP_136357899.1, 120 aa)
- RplS, Ribosomal protein L19 (COG0335): GMB29_RS17515 (WP_136351264.1, 114 aa)
- RplT, Ribosomal protein L20 (COG0292): GMB29_RS20750 (WP_111613728.1, 119 aa)
- RplU, Ribosomal protein L21 (COG0261): GMB29_RS20375 (WP_136351928.1, 102 aa)
- RplV, Ribosomal protein L22 (COG0091): GMB29_RS00750 (WP_136357916.1, 114 aa)
- RplW, Ribosomal protein L23 (COG0089): GMB29_RS00735 (WP_136357920.1, 95 aa)
- RplX, Ribosomal protein L24 (COG0198): GMB29_RS00780 (WP_136357907.1, 103 aa)
- RplY, Ribosomal protein L25 (general stress protein Ctc) (COG1825): GMB29_RS00320 (WP_136358191.1, 208 aa)
- RpmA, Ribosomal protein L27 (COG0211): GMB29_RS20365 (WP_136351926.1, 96 aa)
- RpmB, Ribosomal protein L28 (COG0227): GMB29_RS17610 (WP_095298752.1, 62 aa)
- RpmC, Ribosomal protein L29 (COG0255): GMB29_RS00765 (WP_066330419.1, 67 aa)
- RpmD, Ribosomal protein L30/L7E (COG1841): GMB29_RS00815 (WP_136357895.1, 60 aa)
- RpmE, Ribosomal protein L31 (COG0254): GMB29_RS11175 (WP_136358836.1, 84 aa), GMB29_RS25710 (WP_136357254.1, 68 aa)
- RpmF, Ribosomal protein L32 (COG0333): GMB29_RS17975 (WP_066335963.1, 57 aa)
- RpmG, Ribosomal protein L33 (COG0267): GMB29_RS00645 (WP_136357950.1, 49 aa), GMB29_RS19645 (WP_136353196.1, 49 aa), GMB29_RS23495 (WP_136352498.1, 49 aa)
- RpmH, Ribosomal protein L34 (COG0230): GMB29_RS26845 (WP_026561635.1, 44 aa)
- RpmI, Ribosomal protein L35 (COG0291): GMB29_RS20755 (WP_066326889.1, 66 aa)
- RpmJ, Ribosomal protein L36 (COG0257): GMB29_RS00845 (WP_003156543.1, 37 aa)

Pathway or system: Ribosome 50S subunit.
